Pyridoxine 5'-phosphate biosynthesis in Hyalangium minutum

Class: Cofactor biosynthesis. Proteins placed by automatic annotation (unreviewed entries).

Sub-pathway: pyridoxine 5'-phosphate from D-erythrose 4-phosphate
Step 3 of 5: phosphoserine transaminase (EC 2.6.1.52). Genes: serC (DB31_8507, A0A085WHJ1)
  O-phospho-L-serine + 2-oxoglutarate = 3-phosphooxypyruvate + L-glutamate [RHEA:14329]
  4-(phosphooxy)-L-threonine + 2-oxoglutarate = (R)-3-hydroxy-2-oxo-4-phosphooxybutanoate + L-glutamate [RHEA:16573]
Step 5 of 5: pyridoxine 5'-phosphate synthase (EC 2.6.99.2). Genes: pdxJ (DB31_6423, A0A085WP35)
  3-amino-2-oxopropyl phosphate + 1-deoxy-D-xylulose 5-phosphate = pyridoxine 5'-phosphate + phosphate + 2 H2O + H(+) [RHEA:15265]
